NADH dehydrogenase in Candidatus Contubernalis alkalaceticus Z-7904

Genome GCF_022558445.1 (Other_Bacillota); 4 of 15 orthologous groups present.

- NuoG, NADH dehydrogenase/NADH:ubiquinone oxidoreductase 75 kD subunit (chain G) (COG1034; EC 7.1.1.2): HUE98_RS04255 (WP_241422628.1, 240 aa), HUE98_RS06645 (WP_241423068.1, 221 aa), HUE98_RS07735 (WP_241423273.1, 112 aa), HUE98_RS10135 (WP_241420538.1, 265 aa), HUE98_RS14055 (WP_241421247.1, 228 aa)
  a ubiquinone + NADH + 5 H(+)(in) = a ubiquinol + NAD(+) + 4 H(+)(out)
- NuoI, Formate hydrogenlyase subunit 6/NADH:ubiquinone oxidoreductase 23 kD subunit (chain I) (COG1143; EC 7.1.1.2): HUE98_RS01705 (WP_241422167.1, 262 aa), HUE98_RS02685 (WP_241422347.1, 280 aa), HUE98_RS03520 (WP_241422502.1, 282 aa)
  a ubiquinone + NADH + 5 H(+)(in) = a ubiquinol + NAD(+) + 4 H(+)(out)
- NuoF, NADH:ubiquinone oxidoreductase, NADH-binding 51 kD subunit (chain F) (COG1894; EC 7.1.1.2): HUE98_RS04260 (WP_318036519.1, 617 aa), HUE98_RS04860 (WP_241422737.1, 594 aa), HUE98_RS06640 (WP_241423067.1, 638 aa), HUE98_RS10140 (WP_241420539.1, 617 aa), HUE98_RS14060 (WP_241421248.1, 618 aa)
  a ubiquinone + NADH + 5 H(+)(in) = a ubiquinol + NAD(+) + 4 H(+)(out)
- NuoE, NADH:ubiquinone oxidoreductase 24 kD subunit (chain E) (COG1905; EC 7.1.1.2): HUE98_RS04265 (WP_241422629.1, 162 aa), HUE98_RS04850 (WP_241422735.1, 162 aa), HUE98_RS06635 (WP_241423066.1, 181 aa), HUE98_RS10145 (WP_241420540.1, 152 aa), HUE98_RS14060 (WP_241421248.1, 618 aa), HUE98_RS14065 (WP_241421249.1, 158 aa)
  a ubiquinone + NADH + 5 H(+)(in) = a ubiquinol + NAD(+) + 4 H(+)(out)
Not found in this genome: NuoB (COG0377), NuoD (COG0649), NuoK (COG0713), NuoA (COG0838), NuoJ (COG0839), NuoC (COG0852), NuoH (COG1005), NuoN (COG1007), NuoM (COG1008), NuoL (COG1009), NDUFA12 (COG3761)
